AGORA2 Desulfovibrio piger ATCC 29098: Unassigned
Organism: Desulfovibrio piger ATCC 29098
5 reactions and 3 genes.

reaction | equation | compartment | EC | gene rule | PMID
r0318i: Propanoate:CoA ligase (AMP-forming) irreversible | ATP + proton + Propionate -> Propinol adenylate + Diphosphate | cytosol | - | 411464.8.peg.1127 | -
r0220: Propinol Adenylate:Coa Ligase (AMP-Forming) Ec:6.2.1.17 Ec:6.2.1.1 | Propinol adenylate + Coenzyme A <-> AMP + proton + Propanoyl-CoA | cytosol | 6.2.1.17 | 411464.8.peg.1127 | -
r0339: ATP:(R)-Glycerate 3-Phosphotransferase Ec:2.7.1.31 | ATP + D-glycerate -> 3-Phospho-D-glycerate + ADP + proton | cytosol | 2.7.1.31 | 411464.8.peg.779 | -
r0422: Isocitrate:NADP+ Oxidoreductase (Decarboxylating) Ec:1.1.1.42 | Isocitrate + Nicotinamide adenine dinucleotide phosphate <-> oxalatosuccinate(3-) + proton + Nicotinamide adenine dinucleotide phosphate - reduced | cytosol | 1.1.1.42 | 411464.8.peg.2104 | -
r0082: Oxalosuccinate:NADP+ Oxidoreductase (Decarboxylating) Ec:1.1.1.42 | oxalatosuccinate(3-) + proton -> 2-Oxoglutarate + Carbon dioxide | cytosol | 1.1.1.42 | 411464.8.peg.2104 | -